Pathway: Aminoacyl-tRNA biosynthesis - Elusimicrobium minutum
KEGG pathway emi00970
Organism: Elusimicrobium minutum (Prokaryotes > Bacteria > Elusimicrobiota > Elusimicrobium)
Derived from the reference map by orthology, which does not show that the pathway is active here.
Class: Genetic Information Processing > Translation

Reactions
L-Tyrosine => L-Tyrosyl-tRNA(Tyr). ATP + L-Tyrosine + tRNA(Tyr) <=> AMP + Diphosphate + L-Tyrosyl-tRNA(Tyr) (R02918, EC 6.1.1.1). Catalysed by tyrosyl-tRNA synthetase: Emin_0841.
L-Alanine => L-Alanyl-tRNA. ATP + L-Alanine + tRNA(Ala) <=> AMP + Diphosphate + L-Alanyl-tRNA (R03038, EC 6.1.1.7). Catalysed by alanyl-tRNA synthetase: Emin_0028.
L-Arginine => L-Arginyl-tRNA(Arg). ATP + L-Arginine + tRNA(Arg) <=> AMP + Diphosphate + L-Arginyl-tRNA(Arg) (R03646, EC 6.1.1.19). Catalysed by arginyl-tRNA synthetase: Emin_0897.
L-Asparagine => L-Asparaginyl-tRNA(Asn). ATP + L-Asparagine + tRNA(Asn) <=> AMP + Diphosphate + L-Asparaginyl-tRNA(Asn) (R03648, EC 6.1.1.22). Catalysed by asparaginyl-tRNA synthetase: Emin_0799.
L-Asparaginyl-tRNA(Asn) => L-Aspartyl-tRNA(Asn). L-Asparaginyl-tRNA(Asn) + L-Glutamate + Orthophosphate + ADP <=> L-Aspartyl-tRNA(Asn) + L-Glutamine + ATP + H2O (R04212, EC 6.3.5.6). Catalysed by aspartyl-tRNA(Asn)/glutamyl-tRNA(Gln) amidotransferase subunit A: Emin_0068; aspartyl-tRNA(Asn)/glutamyl-tRNA(Gln) amidotransferase subunit B: Emin_1276; aspartyl-tRNA(Asn)/glutamyl-tRNA(Gln) amidotransferase subunit C: Emin_0067.
L-Cysteine => L-Cysteinyl-tRNA(Cys). ATP + L-Cysteine + tRNA(Cys) <=> AMP + Diphosphate + L-Cysteinyl-tRNA(Cys) (R03650, EC 6.1.1.16). Catalysed by cysteinyl-tRNA synthetase: Emin_1163.
L-Glutamate => L-Glutamyl-tRNA(Gln). ATP + L-Glutamate + tRNA(Gln) <=> AMP + Diphosphate + L-Glutamyl-tRNA(Gln) (R03651, EC 6.1.1.24). Catalysed by nondiscriminating glutamyl-tRNA synthetase: Emin_0083.
Glutaminyl-tRNA => L-Glutamyl-tRNA(Gln). Glutaminyl-tRNA + L-Glutamate + Orthophosphate + ADP <=> L-Glutamyl-tRNA(Gln) + L-Glutamine + ATP + H2O (R03905, EC 6.3.5.7). Catalysed by aspartyl-tRNA(Asn)/glutamyl-tRNA(Gln) amidotransferase subunit A: Emin_0068; aspartyl-tRNA(Asn)/glutamyl-tRNA(Gln) amidotransferase subunit B: Emin_1276; aspartyl-tRNA(Asn)/glutamyl-tRNA(Gln) amidotransferase subunit C: Emin_0067.
Glycine => Glycyl-tRNA(Gly). ATP + Glycine + tRNA(Gly) <=> AMP + Diphosphate + Glycyl-tRNA(Gly) (R03654, EC 6.1.1.14). Catalysed by glycyl-tRNA synthetase alpha chain: Emin_0185; glycyl-tRNA synthetase beta chain: Emin_0184.
L-Histidine => L-Histidyl-tRNA(His). ATP + L-Histidine + tRNA(His) <=> AMP + Diphosphate + L-Histidyl-tRNA(His) (R03655, EC 6.1.1.21). Catalysed by histidyl-tRNA synthetase: Emin_0385.
L-Isoleucine => L-Isoleucyl-tRNA(Ile). ATP + L-Isoleucine + tRNA(Ile) <=> AMP + Diphosphate + L-Isoleucyl-tRNA(Ile) (R03656, EC 6.1.1.5). Catalysed by isoleucyl-tRNA synthetase: Emin_1144.
L-Leucine => L-Leucyl-tRNA. ATP + L-Leucine + tRNA(Leu) <=> AMP + Diphosphate + L-Leucyl-tRNA (R03657, EC 6.1.1.4). Catalysed by leucyl-tRNA synthetase: Emin_0201.
L-Lysine => L-Lysyl-tRNA. ATP + L-Lysine + tRNA(Lys) <=> AMP + Diphosphate + L-Lysyl-tRNA (R03658, EC 6.1.1.6). Catalysed by lysyl-tRNA synthetase, class II: Emin_0058.
L-Methionine => L-Methionyl-tRNA. ATP + L-Methionine + tRNA(Met) <=> AMP + Diphosphate + L-Methionyl-tRNA (R03659, EC 6.1.1.10). Catalysed by methionyl-tRNA synthetase: Emin_1459.
L-Methionyl-tRNA + 10-Formyltetrahydrofolate <=> Tetrahydrofolate + N-Formylmethionyl-tRNA (R03940, EC 2.1.2.9). Catalysed by methionyl-tRNA formyltransferase: Emin_0745.
L-Phenylalanine => L-Phenylalanyl-tRNA(Phe). ATP + L-Phenylalanine + tRNA(Phe) <=> AMP + Diphosphate + L-Phenylalanyl-tRNA(Phe) (R03660, EC 6.1.1.20). Catalysed by phenylalanyl-tRNA synthetase alpha chain: Emin_0137; phenylalanyl-tRNA synthetase beta chain: Emin_0138.
L-Proline => L-Prolyl-tRNA(Pro). ATP + L-Proline + tRNA(Pro) <=> AMP + Diphosphate + L-Prolyl-tRNA(Pro) (R03661, EC 6.1.1.15). Catalysed by prolyl-tRNA synthetase: Emin_0684.
L-Serine => L-Seryl-tRNA(Ser). ATP + L-Serine + tRNA(Ser) <=> AMP + Diphosphate + L-Seryl-tRNA(Ser) (R03662, EC 6.1.1.11). Catalysed by seryl-tRNA synthetase: Emin_1503.
L-Threonine => L-Threonyl-tRNA(Thr). ATP + L-Threonine + tRNA(Thr) <=> AMP + Diphosphate + L-Threonyl-tRNA(Thr) (R03663, EC 6.1.1.3). Catalysed by threonyl-tRNA synthetase: Emin_0566.
L-Tryptophan => L-Tryptophanyl-tRNA(Trp). ATP + L-Tryptophan + tRNA(Trp) <=> AMP + Diphosphate + L-Tryptophanyl-tRNA(Trp) (R03664, EC 6.1.1.2). Catalysed by tryptophanyl-tRNA synthetase: Emin_1224.
L-Valine => L-Valyl-tRNA(Val). ATP + L-Valine + tRNA(Val) <=> AMP + Diphosphate + L-Valyl-tRNA(Val) (R03665, EC 6.1.1.9). Catalysed by valyl-tRNA synthetase: Emin_0253.
L-Aspartate => L-Aspartyl-tRNA(Asp). tRNA(Asp) + L-Aspartate + ATP <=> L-Aspartyl-tRNA(Asp) + Diphosphate + AMP (R05577, EC 6.1.1.12). Catalysed by aspartyl-tRNA synthetase: Emin_0384.
L-Glutamate => L-Glutamyl-tRNA(Glu). tRNA(Glu) + L-Glutamate + ATP <=> L-Glutamyl-tRNA(Glu) + Diphosphate + AMP (R05578, EC 6.1.1.24). Catalysed by nondiscriminating glutamyl-tRNA synthetase: Emin_0083.
L-Serine => L-Seryl-tRNA(Sec). ATP + L-Serine + tRNA(Sec) <=> AMP + Diphosphate + L-Seryl-tRNA(Sec) (R08218, EC 6.1.1.11). Catalysed by seryl-tRNA synthetase: Emin_1503.

Other genes on the map
Emin_R0017: tRNA-Ala [K14218]
Emin_R0029: tRNA-Ala [K14218]
Emin_R0039: tRNA-Ala [K14218]
Emin_R0012: tRNA-Arg [K14219]
Emin_R0028: tRNA-Arg [K14219]
Emin_R0030: tRNA-Arg [K14219]
Emin_R0034: tRNA-Arg [K14219]
Emin_R0033: tRNA-Asn [K14220]
Emin_R0036: tRNA-Asp [K14221]
Emin_R0001: tRNA-Cys [K14222]
Emin_R0006: tRNA-Gln [K14223]
Emin_R0021: tRNA-Gln [K14223]
Emin_R0007: tRNA-Glu [K14224]
Emin_R0015: tRNA-Glu [K14224]
Emin_R0035: tRNA-Gly [K14225]
Emin_R0042: tRNA-Gly [K14225]
Emin_R0045: tRNA-Gly [K14225]
Emin_R0011: tRNA-His [K14226]
Emin_R0040: tRNA-Ile [K14227]
Emin_R0003: tRNA-Leu [K14228]
Emin_R0008: tRNA-Leu [K14228]
Emin_R0016: tRNA-Leu [K14228]
Emin_R0025: tRNA-Leu [K14228]
Emin_R0026: tRNA-Leu [K14228]
Emin_R0014: tRNA-Lys [K14229]
Emin_R0024: tRNA-Lys [K14229]
Emin_R0005: tRNA-Met [K14230]
Emin_R0019: tRNA-Met [K14230]
Emin_R0023: tRNA-Met [K14230]
Emin_R0037: tRNA-Phe [K14231]
Emin_R0004: tRNA-Pro [K14232]
Emin_R0031: tRNA-Pro [K14232]
Emin_R0032: tRNA-Pro [K14232]
Emin_R0009: tRNA-Ser [K14233]
Emin_R0013: tRNA-Ser [K14233]
Emin_R0020: tRNA-Ser [K14233]
Emin_R0027: tRNA-Ser [K14233]
Emin_R0018: tRNA-Thr [K14234]
Emin_R0022: tRNA-Thr [K14234]
Emin_R0044: tRNA-Thr [K14234]
Emin_R0043: tRNA-Trp [K14235]
Emin_R0047: tRNA-Tyr [K14236]
Emin_R0002: tRNA-Val [K14237]
Emin_R0010: tRNA-Val [K14237]
Emin_R0046: tRNA-Val [K14237]
